N(7)-methylguanine-tRNA biosynthesis in Paraprevotella xylaniphila YIT 11841

Class: tRNA modification. Proteins placed by automatic annotation (unreviewed entries).

Member: tRNA (guanine(46)-N(7))-methyltransferase (EC 2.1.1.33). Genes: trmB (HMPREF9442_03259, F3QYG5)
  guanosine(46) in tRNA + S-adenosyl-L-methionine = N(7)-methylguanosine(46) in tRNA + S-adenosyl-L-homocysteine [RHEA:42708]
